Pathway: Mannose type O-glycan biosynthesis - Bradyrhizobium diazoefficiens USDA 110
KEGG pathway bja00515
Organism: Bradyrhizobium diazoefficiens USDA 110 (Prokaryotes > Bacteria > Alphaproteobacteria > Bradyrhizobium)
Genes are placed on KEGG's reference pathway by orthology. The organism may not use every step.
Class: Metabolism > Glycan biosynthesis and metabolism

[Reactions]
Dolichyl phosphate D-mannose + [Protein]-L-serine => (Man)1 (Ser/Thr)1. Dolichyl phosphate D-mannose + [Protein]-L-serine <=> Dolichyl phosphate + G13027 (R07620, EC 2.4.1.109). Catalysed by dolichyl-phosphate-mannose-protein mannosyltransferase: blr2412.
